Organism: Oryza nivara. Proteins placed by automatic annotation (unreviewed entries).

Sub-pathway: (S)-dihydroorotate from bicarbonate
Step 1 of 3: carbamoyl-phosphate synthase (ammonia) (EC 6.3.4.16). Genes: ONIVA01G22550 (A0A0E0FNB1)
  hydrogencarbonate + NH4(+) + 2 ATP = carbamoyl phosphate + 2 ADP + phosphate + 2 H(+) [RHEA:18029]
Step 2 of 3: aspartate carbamoyltransferase (EC 2.1.3.2). Genes: ONIVA08G08520 (A0A0E0I988)
  carbamoyl phosphate + L-aspartate = N-carbamoyl-L-aspartate + phosphate + H(+) [RHEA:20013]
Step 3 of 3: dihydroorotase (EC 3.5.2.3). Genes: ONIVA01G35090 (A0A0E0FT31)
  (S)-dihydroorotate + H2O = N-carbamoyl-L-aspartate + H(+) [RHEA:24296]

Sub-pathway: orotate from (S)-dihydroorotate (quinone route)
Step 1 of 1: dihydroorotate dehydrogenase (quinone) (EC 1.3.5.2). Genes: ONIVA04G28070 (A0A0E0H7G3)
  (S)-dihydroorotate + a quinone = orotate + a quinol [RHEA:30187]

Sub-pathway: UMP from orotate
Step 2 of 2: orotidine-5'-phosphate decarboxylase (EC 4.1.1.23); orotate phosphoribosyltransferase (EC 2.4.2.10). Genes: ONIVA01G50000 (A0A0E0FYU2)
  orotidine 5'-phosphate + H(+) = UMP + CO2 [RHEA:11596]
  orotidine 5'-phosphate + diphosphate = orotate + 5-phospho-alpha-D-ribose 1-diphosphate [RHEA:10380]

Pathway: UMP biosynthesis via de novo pathway (pyrimidine metabolism) in Oryza nivara.
